One subsystem of Gut microbiome atlas model msp_1118, a genome-scale metabolic model of unclassified Lachnospiraceae (metagenomic species pangenome msp_1118): 9 reactions.
The model file names no subsystems; reactions are grouped by the subsystem or pathway that their identifiers have in BiGG, VMH, KEGG or MetaCyc, so a group may be only a fragment of its pathway.

reaction | equation | compartment | EC | gene rule | PMID
UDP-N-acetylmuramoyl-L-alanyl-D-glutamate:L-lysine ligase | ATP + L-Lysine + UDP-N-acetylmuramoyl-L-alanyl-D-glutamate => ADP + Phosphate + H+ + UDP-N-acetylmuramoyl-L-alanyl-D-glutamyl-L-lysine | cytosol | 6.3.2.7 | - | -
UDP-N-acetylmuramoyl-L-alanyl-D-glutamyl-L-lysine:alanyl-D-alanine | ATP + Ala-Ala + UDP-N-acetylmuramoyl-L-alanyl-D-glutamyl-L-lysine => ADP + Phosphate + H+ + UDP-N-acetylmuramoyl-L-alanyl-D-glutamyl-L-lysyl-D-alanyl-D-alanine | cytosol | 6.3.2.10 | - | -
UDP-N-acetylmuramoyl-L-alanyl-D-glutamate:L-lysine ligase | ATP + L-Lysine + UDP-N-acetylmuramoyl-L-alanyl-D-glutamate => ADP + Phosphate + H+ + UDP-N-acetylmuramoyl-L-alanyl-gamma-D-glutamyl-L-lysine | cytosol | 6.3.2.7 | - | -
UDP-N-acetylmuramoyl-L-alanyl-D-glutamyl-L-lysine:alanyl-D-alanine | ATP + Ala-Ala + UDP-N-acetylmuramoyl-L-alanyl-gamma-D-glutamyl-L-lysine => ADP + Phosphate + H+ + UDPMurAc(oyl-L-Ala-D-gamma-Glu-L-Lys-D-Ala-D-Ala) | cytosol | 6.3.2.10 | - | -
Undecaprenyl-diphosphate phosphohydrolase | H2O + Bactoprenyl diphosphate => Phosphate + H+ + Undecaprenylphosphate | cytosol | 3.6.1.27 | - | -
UDPMurAc(oyl-L-Ala-D-gamma-Glu-L-Lys-D-Ala-D-Ala):undecaprenyl- | Undecaprenylphosphate + UDP-N-acetylmuramoyl-L-alanyl-D-glutamyl-6-carboxy-L-lysyl-D-alanyl- D-alanine <=> UMP + Undecaprenyl-diphospho-N-acetylmuramoyl-L-alanyl-D-glutamyl-meso-2-6-diaminopimeloyl-D-alanyl-D-alanine | cytosol | 2.7.8.13 | - | -
UDP-N-acetylglucosamine-N-acetylmuramyl-(pentapeptide)pyrophosphoryl-undecaprenol N-acetylglucosamine transferase | UDP-N-acetylglucosamine + Undecaprenyl-diphospho-N-acetylmuramoyl-L-alanyl-D-glutamyl-meso-2-6-diaminopimeloyl-D-alanyl-D-alanine <=> UDP + Undecaprenyl-diphospho-N-acetylmuramoyl--N-acetylglucosamine-L-ala-D-glu-meso-2-6-diaminopimeloyl-D-ala-D-ala | cytosol | 2.4.1.227 | - | -
UDP-N-acetylglucosamine-N-acetylmuramyl-(pentapeptide)pyrophosphoryl-undecaprenol N-acetylglucosamine transferase | UDP-N-acetylglucosamine + MurAc(oyl-L-Ala-D-gamma-Glu-L-Lys-D-Ala-D-Ala)-diphospho- undecaprenol <=> UDP + Undecaprenyl-diphospho-N-acetylmuramoyl-(N-acetylglucosamine)-L-alanyl-gamma-D-glutamyl-L-lysyl-D-alanyl-D-alanine | cytosol | 2.4.1.227 | - | -
Undecaprenyl-diphospho-N-acetylmuramoyl-(N-acetylglucosamine)- | ATP + NH3 + Undecaprenyl-diphospho-N-acetylmuramoyl-(N-acetylglucosamine)-L-alanyl-gamma-D-glutamyl-L-lysyl-D-alanyl-D-alanine => ADP + Phosphate + H+ + Undecaprenyl-diphospho-N-acetylmuramoyl-(N-acetylglucosamine)-L-alanyl-D-isoglutaminyl-L-lysyl-D-alanyl-D-alanine | cytosol | 6.3.1.2 | - | -

Subsystem: Peptidoglycan biosynthesis